Pathway: Lipoic acid metabolism - Scyliorhinus canicula (smaller spotted catshark)
KEGG pathway scau00785
Organism: Scyliorhinus canicula (smaller spotted catshark) (Eukaryotes > Animals > other Vertebrates > Cartilaginous fishes)
The steps and any description are KEGG's general ones. This genome's genes are matched to them by orthology.
Class: Metabolism > Metabolism of cofactors and vitamins

## Pyruvate oxidation, pyruvate => acetyl-CoA (module M00307, complete in this genome)
Step 1: Pyruvate + Thiamin diphosphate => 2-(alpha-Hydroxyethyl)thiamine diphosphate. Pyruvate + Thiamin diphosphate <=> 2-(alpha-Hydroxyethyl)thiamine diphosphate + CO2 (R00014, EC 1.2.4.1). Catalysed by pyruvate dehydrogenase E1 component subunit alpha: 119969208; pyruvate dehydrogenase E1 component subunit beta: pdhb (119973058).
Step 2: 2-(alpha-Hydroxyethyl)thiamine diphosphate + Enzyme N6-(lipoyl)lysine <=> [Dihydrolipoyllysine-residue acetyltransferase] S-acetyldihydrolipoyllysine + Thiamin diphosphate (R03270, EC 1.2.4.1). Catalysed by pyruvate dehydrogenase E1 component subunit alpha: 119969208; pyruvate dehydrogenase E1 component subunit beta: pdhb.
Step 3: [Dihydrolipoyllysine-residue acetyltransferase] S-acetyldihydrolipoyllysine => Acetyl-CoA + Enzyme N6-(dihydrolipoyl)lysine. Acetyl-CoA + Enzyme N6-(dihydrolipoyl)lysine <=> CoA + [Dihydrolipoyllysine-residue acetyltransferase] S-acetyldihydrolipoyllysine (R02569, EC 2.3.1.12). Catalysed by pyruvate dehydrogenase E2 component (dihydrolipoyllysine-residue acetyltransferase): dlat (119953938).
- Alternative to steps 1-3: Pyruvate => Acetyl-CoA. Pyruvate + CoA + NAD+ <=> Acetyl-CoA + CO2 + NADH + H+ (R00209, EC 1.2.1.104). Catalysed by pyruvate dehydrogenase E1 component subunit alpha: 119969208; pyruvate dehydrogenase E1 component subunit beta: pdhb; dihydrolipoyl dehydrogenase: dld (119973777); pyruvate dehydrogenase E2 component (dihydrolipoyllysine-residue acetyltransferase): dlat.
Step 4: Enzyme N6-(dihydrolipoyl)lysine <=> Enzyme N6-(lipoyl)lysine. Enzyme N6-(dihydrolipoyl)lysine + NAD+ <=> Enzyme N6-(lipoyl)lysine + NADH + H+ (R07618, EC 1.8.1.4). Catalysed by dihydrolipoyl dehydrogenase: dld.

## Glycine cleavage system (module M00621, complete in this genome)
Step 1: Glycine + Lipoylprotein <=> [Protein]-S8-aminomethyldihydrolipoyllysine + CO2 (R03425, EC 1.4.4.2). Catalysed by glycine cleavage system P protein (glycine dehydrogenase): gldc (119970158).
Step 2: [Protein]-S8-aminomethyldihydrolipoyllysine + Tetrahydrofolate <=> Dihydrolipoylprotein + 5,10-Methylenetetrahydrofolate + Ammonia (R04125, EC 2.1.2.10). Catalysed by glycine cleavage system T protein (aminomethyltransferase): amt (119973166).
Step 3: Dihydrolipoylprotein <=> Lipoylprotein. Dihydrolipoylprotein + NAD+ <=> Lipoylprotein + NADH + H+ (R03815, EC 1.8.1.4). Catalysed by dihydrolipoyl dehydrogenase: dld.
Step 4: From the substrate of step 2: Glycine + Tetrahydrofolate => Ammonia + 5,10-Methylenetetrahydrofolate. Glycine + Tetrahydrofolate + NAD+ <=> 5,10-Methylenetetrahydrofolate + Ammonia + CO2 + NADH + H+ (R01221, EC 1.4.1.27). Catalysed by glycine cleavage system P protein (glycine dehydrogenase): gldc; dihydrolipoyl dehydrogenase: dld; glycine cleavage system T protein (aminomethyltransferase): amt; glycine cleavage system H protein: 119971161.

## Lipoic acid biosynthesis, animals and bacteria, octanoyl-ACP => dihydrolipoyl-H => dihydrolipoyl-E2 (module M00883, complete in this genome)
Step 1: Octanoyl-[acp] => [Glycine cleavage system H]-N6-octanoyl-L-lysine. Octanoyl-[acp] + Glycine cleavage system H <=> [Glycine cleavage system H]-N6-octanoyl-L-lysine + Acyl-carrier protein (R12428, EC 2.3.1.181). Catalysed by lipoyl(octanoyl) transferase 2: lipt2 (119977769).
Step 2: [Glycine cleavage system H]-N6-octanoyl-L-lysine => Dihydrolipoylprotein. [Glycine cleavage system H]-N6-octanoyl-L-lysine + [Fe-S] cluster scaffold protein carrying a [4Fe-4S]2+ cluster + 2 S-Adenosyl-L-methionine + 2 Reduced [2Fe-2S] ferredoxin + 8 H+ <=> Dihydrolipoylprotein + [Fe-S] cluster scaffold protein + 2 Hydrogen sulfide + 4 Fe2+ + 2 L-Methionine + 2 5'-Deoxyadenosine + 2 Oxidized [2Fe-2S] ferredoxin (R12424, EC 2.8.1.8). Catalysed by lipoyl synthase: lias (119962977).
Step 3: Dihydrolipoylprotein => Enzyme N6-(dihydrolipoyl)lysine. Dihydrolipoylprotein + Lipoyl-carrier protein E2 <=> Glycine cleavage system H + Enzyme N6-(dihydrolipoyl)lysine (R12432, EC 2.3.1.204). Catalysed by lipoyltransferase 1: lipt1 (119977365).

## Lipoic acid biosynthesis, plants and bacteria, octanoyl-ACP => dihydrolipoyl-E2/H (module M00881, partly present)
Step 1: Octanoyl-[acp] => [Lipoyl-carrier protein E2]-N6-octanoyl-L-lysine. Octanoyl-[acp] + Lipoyl-carrier protein E2 <=> [Lipoyl-carrier protein E2]-N6-octanoyl-L-lysine + Acyl-carrier protein (R12427, EC 2.3.1.181). Catalysed by lipoyltransferase 1: lipt1.
Step 2: [Lipoyl-carrier protein E2]-N6-octanoyl-L-lysine => Enzyme N6-(dihydrolipoyl)lysine. [Lipoyl-carrier protein E2]-N6-octanoyl-L-lysine + [Fe-S] cluster scaffold protein carrying a [4Fe-4S]2+ cluster + 2 S-Adenosyl-L-methionine + 2 Reduced [2Fe-2S] ferredoxin + 8 H+ <=> Enzyme N6-(dihydrolipoyl)lysine + [Fe-S] cluster scaffold protein + 2 Hydrogen sulfide + 4 Fe2+ + 2 L-Methionine + 2 5'-Deoxyadenosine + 2 Oxidized [2Fe-2S] ferredoxin (R12423, EC 2.8.1.8). Catalysed by lipoyl synthase: lias.
Step 3: From the substrate of step 1: Octanoyl-[acp] => [Glycine cleavage system H]-N6-octanoyl-L-lysine. Reaction R12428 (lipt2), as in step 1 of module M00883.
Step 4: [Glycine cleavage system H]-N6-octanoyl-L-lysine => Dihydrolipoylprotein. Reaction R12424 (lias), as in step 2 of module M00883.

## Further reactions
- Links Enzyme N6-(dihydrolipoyl)lysine + 2-Methylpropanoyl-CoA and [Dihydrolipoyllysine-residue (2-methylpropanoyl)transferase] S-(2-methylpropanoyl)dihydrolipoyllysine. 2-Methylpropanoyl-CoA + Enzyme N6-(dihydrolipoyl)lysine <=> CoA + [Dihydrolipoyllysine-residue (2-methylpropanoyl)transferase] S-(2-methylpropanoyl)dihydrolipoyllysine (R02662, EC 2.3.1.168). Catalysed by 2-oxoisovalerate dehydrogenase E2 component (dihydrolipoyl transacylase): dbt (119964785).
- Links Enzyme N6-(dihydrolipoyl)lysine + (S)-2-Methylbutanoyl-CoA and [Dihydrolipoyllysine-residue (2-methylpropanoyl)transferase] S-(2-methylbutanoyl)dihydrolipoyllysine. (S)-2-Methylbutanoyl-CoA + Enzyme N6-(dihydrolipoyl)lysine <=> CoA + [Dihydrolipoyllysine-residue (2-methylpropanoyl)transferase] S-(2-methylbutanoyl)dihydrolipoyllysine (R03174, EC 2.3.1.168). Catalysed by 2-oxoisovalerate dehydrogenase E2 component (dihydrolipoyl transacylase): dbt.
- Links Enzyme N6-(dihydrolipoyl)lysine + 3-Methylbutanoyl-CoA and [Dihydrolipoyllysine-residue (2-methylpropanoyl)transferase] S-(3-methylbutanoyl)dihydrolipoyllysine. 3-Methylbutanoyl-CoA + Enzyme N6-(dihydrolipoyl)lysine <=> CoA + [Dihydrolipoyllysine-residue (2-methylpropanoyl)transferase] S-(3-methylbutanoyl)dihydrolipoyllysine (R04097, EC 2.3.1.168). Catalysed by 2-oxoisovalerate dehydrogenase E2 component (dihydrolipoyl transacylase): dbt.
- 2-Oxoglutarate + Thiamin diphosphate => 3-Carboxy-1-hydroxypropyl-ThPP. 2-Oxoglutarate + Thiamin diphosphate <=> 3-Carboxy-1-hydroxypropyl-ThPP + CO2 (R00621, EC 1.2.4.2). Catalysed by 2-oxoglutarate dehydrogenase E1 component: ogdhl (119955998), 119957552.
- 3-Carboxy-1-hydroxypropyl-ThPP + Enzyme N6-(lipoyl)lysine <=> [Dihydrolipoyllysine-residue succinyltransferase] S-succinyldihydrolipoyllysine + Thiamin diphosphate (R03316, EC 1.2.4.2). Catalysed by 2-oxoglutarate dehydrogenase E1 component: ogdhl, 119957552.
- Links Thiamin diphosphate + 3-Methyl-2-oxobutanoic acid and 2-Methyl-1-hydroxypropyl-ThPP. 3-Methyl-2-oxobutanoic acid + Thiamin diphosphate <=> 2-Methyl-1-hydroxypropyl-ThPP + CO2 (R07599, EC 1.2.4.4). Catalysed by 2-oxoisovalerate dehydrogenase E1 component subunit alpha: bckdha (119957975); 2-oxoisovalerate dehydrogenase E1 component subunit beta: bckdhb (119967157).
- Links 2-Methyl-1-hydroxypropyl-ThPP + Enzyme N6-(lipoyl)lysine and Thiamin diphosphate + [Dihydrolipoyllysine-residue (2-methylpropanoyl)transferase] S-(2-methylpropanoyl)dihydrolipoyllysine. 2-Methyl-1-hydroxypropyl-ThPP + Enzyme N6-(lipoyl)lysine <=> [Dihydrolipoyllysine-residue (2-methylpropanoyl)transferase] S-(2-methylpropanoyl)dihydrolipoyllysine + Thiamin diphosphate (R07600, EC 1.2.4.4). Catalysed by 2-oxoisovalerate dehydrogenase E1 component subunit alpha: bckdha; 2-oxoisovalerate dehydrogenase E1 component subunit beta: bckdhb.
- Links Thiamin diphosphate + 4-Methyl-2-oxopentanoate and 3-Methyl-1-hydroxybutyl-ThPP. 4-Methyl-2-oxopentanoate + Thiamin diphosphate <=> 3-Methyl-1-hydroxybutyl-ThPP + CO2 (R07601, EC 1.2.4.4). Catalysed by 2-oxoisovalerate dehydrogenase E1 component subunit alpha: bckdha; 2-oxoisovalerate dehydrogenase E1 component subunit beta: bckdhb.
- Links 3-Methyl-1-hydroxybutyl-ThPP + Enzyme N6-(lipoyl)lysine and Thiamin diphosphate + [Dihydrolipoyllysine-residue (2-methylpropanoyl)transferase] S-(3-methylbutanoyl)dihydrolipoyllysine. 3-Methyl-1-hydroxybutyl-ThPP + Enzyme N6-(lipoyl)lysine <=> [Dihydrolipoyllysine-residue (2-methylpropanoyl)transferase] S-(3-methylbutanoyl)dihydrolipoyllysine + Thiamin diphosphate (R07602, EC 1.2.4.4). Catalysed by 2-oxoisovalerate dehydrogenase E1 component subunit alpha: bckdha; 2-oxoisovalerate dehydrogenase E1 component subunit beta: bckdhb.
- Links Thiamin diphosphate + (S)-3-Methyl-2-oxopentanoic acid and 2-Methyl-1-hydroxybutyl-ThPP. (S)-3-Methyl-2-oxopentanoic acid + Thiamin diphosphate <=> 2-Methyl-1-hydroxybutyl-ThPP + CO2 (R07603, EC 1.2.4.4). Catalysed by 2-oxoisovalerate dehydrogenase E1 component subunit alpha: bckdha; 2-oxoisovalerate dehydrogenase E1 component subunit beta: bckdhb.
- Links 2-Methyl-1-hydroxybutyl-ThPP + Enzyme N6-(lipoyl)lysine and Thiamin diphosphate + [Dihydrolipoyllysine-residue (2-methylpropanoyl)transferase] S-(2-methylbutanoyl)dihydrolipoyllysine. 2-Methyl-1-hydroxybutyl-ThPP + Enzyme N6-(lipoyl)lysine <=> [Dihydrolipoyllysine-residue (2-methylpropanoyl)transferase] S-(2-methylbutanoyl)dihydrolipoyllysine + Thiamin diphosphate (R07604, EC 1.2.4.4). Catalysed by 2-oxoisovalerate dehydrogenase E1 component subunit alpha: bckdha; 2-oxoisovalerate dehydrogenase E1 component subunit beta: bckdhb.
- Thiamin diphosphate + 2-Oxoadipate => 4-Carboxy-1-hydroxybutyryl-ThPP. 2-Oxoadipate + Thiamin diphosphate <=> 4-Carboxy-1-hydroxybutyryl-ThPP + CO2 (R13166, EC 1.2.4.-). Catalysed by 2-oxoadipate dehydrogenase E1 component: dhtkd1 (119973572).
- 4-Carboxy-1-hydroxybutyryl-ThPP + Enzyme N6-(lipoyl)lysine <=> [Dihydrolipoyllysine-residue succinyltransferase] S-glutaryldihydrolipoyllysine + Thiamin diphosphate (R13167, EC 1.2.4.-). Catalysed by 2-oxoadipate dehydrogenase E1 component: dhtkd1.
- [Dihydrolipoyllysine-residue succinyltransferase] S-glutaryldihydrolipoyllysine => Enzyme N6-(dihydrolipoyl)lysine + Glutaryl-CoA. Glutaryl-CoA + Enzyme N6-(dihydrolipoyl)lysine <=> CoA + [Dihydrolipoyllysine-residue succinyltransferase] S-glutaryldihydrolipoyllysine (R02571, EC 2.3.1.61). Catalysed by 2-oxoglutarate dehydrogenase E2 component (dihydrolipoamide succinyltransferase): dlst (119951308).
- [Dihydrolipoyllysine-residue succinyltransferase] S-succinyldihydrolipoyllysine => Succinyl-CoA + Enzyme N6-(dihydrolipoyl)lysine. Succinyl-CoA + Enzyme N6-(dihydrolipoyl)lysine <=> CoA + [Dihydrolipoyllysine-residue succinyltransferase] S-succinyldihydrolipoyllysine (R02570, EC 2.3.1.61). Catalysed by 2-oxoglutarate dehydrogenase E2 component (dihydrolipoamide succinyltransferase): dlst.
- Lipoyl-AMP => Enzyme N6-(lipoyl)lysine. Lipoyl-AMP + Lipoyl-carrier protein E2 <=> Enzyme N6-(lipoyl)lysine + AMP (R12450). Catalysed by lipoyltransferase 1: lipt1.

## Modules complete in this genome
- Glycine cleavage system (M00621)
- Pyruvate oxidation, pyruvate => acetyl-CoA (M00307)
- Lipoic acid biosynthesis, eukaryotes, octanoyl-ACP => dihydrolipoyl-H (M00882)
- Lipoic acid biosynthesis, animals and bacteria, octanoyl-ACP => dihydrolipoyl-H => dihydrolipoyl-E2 (M00883)
